Organism: Homo sapiens

Predicted complexes listed under this subunit:
OPA1, KYAT1, [this subunit] [hu.MAP2]
ZC3HC1, [this subunit], RNF39 [hu.MAP3]
OPA1, ADA, KYAT1, [this subunit] [hu.MAP2]
DCUN1D2, ZC3HC1, [this subunit], RNF39 [hu.MAP3]
ASPDH, TPPP, UAP1, [this subunit], RNPEP [hu.MAP2]
ASPDH, OPA1, KYAT1, [this subunit], RBKS [hu.MAP2]
OPA1, ABCE1, KYAT1, TATDN1, [this subunit] [hu.MAP2]
DCUN1D2, ZC3HC1, DHRS1, [this subunit], RNF39 [hu.MAP3]
FAM25A, ACP7, CERS3, NDRG1, [this subunit], IL36RN [hu.MAP3]
OR2A4, HPGD, EPHX2, PTK6, KCTD4, [this subunit], SLC6A14 [hu.MAP3]
OR2A4, HPGD, EPHX2, PTK6, TPRG1, KCTD4, [this subunit], SLC6A14 [hu.MAP3]
OR2A4, HPGD, EPHX2, PTK6, CYB5R2, TPRG1, KCTD4, [this subunit], SLC6A14 [hu.MAP3]
OR2A4, UBL3, HPGD, EPHX2, PTK6, CYB5R2, TPRG1, KCTD4, [this subunit], SLC6A14 [hu.MAP3]
CES2, TMPRSS11D, AGR2, ADH1C, STATH, CEACAM5, MGP, CD14, MUC1, FUT3, GPX3, DPP4, NUCB2, SAMD9, CXCL17, RPTN, GBP6, VSIG10L, SARG, [this subunit], RNF39, TREM2, KLK14, KLK13 [hu.MAP3]

Subunit: TPPP3